# Photosynthesis > photophosphorylation > cytochrome b6/f complex > assembly > CCB cytochrome b6 maturation system (system IV)

Organism: Oryza alta
Source: MapMan bin assignment (PLAZA 5.0)

Photosynthesis > photophosphorylation > cytochrome b6/f complex > assembly > CCB cytochrome b6 maturation system (system IV) > assembly factor (CCB1) (3):
- GWHGAZTO012227
- GWHGAZTO064255
- GWHGAZTO093324

Photosynthesis > photophosphorylation > cytochrome b6/f complex > assembly > CCB cytochrome b6 maturation system (system IV) > assembly factor (CCB2) (2):
- GWHGAZTO061756
- GWHGAZTO009445

Photosynthesis > photophosphorylation > cytochrome b6/f complex > assembly > CCB cytochrome b6 maturation system (system IV) > assembly factor (CCB3) (2):
- GWHGAZTO007106
- GWHGAZTO059419

Photosynthesis > photophosphorylation > cytochrome b6/f complex > assembly > CCB cytochrome b6 maturation system (system IV) > assembly factor (CCB4) (2):
- GWHGAZTO031823
- GWHGAZTO045808

Identifier: 1.1.2.9.1
Parent bin: Photosynthesis > photophosphorylation > cytochrome b6/f complex > assembly
Child terms with annotated genes: Photosynthesis > photophosphorylation > cytochrome b6/f complex > assembly > CCB cytochrome b6 maturation system (system IV) > assembly factor (CCB1) (3); Photosynthesis > photophosphorylation > cytochrome b6/f complex > assembly > CCB cytochrome b6 maturation system (system IV) > assembly factor (CCB2) (2); Photosynthesis > photophosphorylation > cytochrome b6/f complex > assembly > CCB cytochrome b6 maturation system (system IV) > assembly factor (CCB3) (2); Photosynthesis > photophosphorylation > cytochrome b6/f complex > assembly > CCB cytochrome b6 maturation system (system IV) > assembly factor (CCB4) (2)
